One subsystem of KBase model GCF_000813245.1, a genome-scale metabolic model of Thermofilum adornatum 1505: 23 reactions and 6 genes.
The model file names no subsystems; reactions are grouped by the subsystem or pathway that their identifiers have in BiGG, VMH, KEGG or MetaCyc, so a group may be only a fragment of its pathway.

reaction | equation | compartment | EC | gene rule | PMID
biotin-carboxyl-carrier-protein:carbon-dioxide ligase (ADP-forming) | ATP + H2CO3 + Holo-[carboxylase] <-> ADP + Phosphate + H+ + Carboxybiotin-carboxyl-carrier protein | cytosol | 6.3.4.14 | TCARB_RS06605 and TCARB_RS05160 | -
(3R)-3-Hydroxypalmitoyl-[acyl-carrier-protein]:NADP+ oxidoreductase | NADP + R-3-hydroxypalmitoyl-acyl-carrierprotein- <-> NADPH + 3-oxohexadecanoyl-acp | cytosol | 1.1.1.100, 2.3.1.85, 2.3.1.86 | TCARB_RS05760 and fabG | -
(3R)-3-Hydroxydodecanoyl-[acyl-carrier-protein]:NADP+ oxidoreductase | NADP + D-3-Hydroxydodecanoyl-[acp] <-> NADPH + 3-oxododecanoyl-acp | cytosol | 1.1.1.100, 2.3.1.85, 2.3.1.86 | fabG and TCARB_RS05760 | -
(3R)-3-Hydroxydecanoyl-[acyl-carrier-protein]:NADP+ oxidoreductase | NADP + (R)-3-Hydroxydecanoyl-[acyl-carrier protein] <-> NADPH + H+ + 3-oxodecanoyl-acp | cytosol | 1.1.1.100, 2.3.1.85, 2.3.1.86 | TCARB_RS05760 and fabG | -
(3R)-3-Hydroxyhexanoyl-[acyl-carrier-protein]:NADP+ oxidoreductase | NADP + D-3-Hydroxyhexanoyl-[acp] <-> NADPH + 3-Oxohexanoyl-[acp] | cytosol | 1.1.1.100, 2.3.1.85, 2.3.1.86 | fabG and TCARB_RS05760 | -
fatty-acid--CoA ligase (hexadecenoate), peroxisomal | ATP + CoA + hexadecenoate -> PPi + AMP + Hexadecenoyl-CoA | cytosol | - | TCARB_RS05000 | -
(3R)-3-Hydroxybutanoyl-[acyl-carrier protein]:NADP+ oxidoreductase | NADP + (R)-3-Hydroxybutanoyl-[acyl-carrier protein] <-> NADPH + Acetoacetyl-ACP | cytosol | 1.1.1.100, 2.3.1.85, 2.3.1.86 | fabG and TCARB_RS05760 | -
Acyl-[acyl-carrier-protein]:malonyl-[acyl-carrier-protein] C-acyltransferase (decarboxylating) | Malonyl-acyl-carrierprotein- + Acetyl-ACP <-> CO2 + Acetoacetyl-ACP + ACP | cytosol | 2.3.1.179, 2.3.1.180, 2.3.1.41 | TCARB_RS04965 | -
acetyl-CoA:[acyl-carrier-protein] S-acetyltransferase | Acetyl-CoA + ACP <-> CoA + Acetyl-ACP | cytosol | 2.3.1.179, 2.3.1.180, 2.3.1.38 | TCARB_RS04965 | -
fatty-acyl-ACP synthase (n-C14:0ACP), mitochondrial | H2O + 2 NADP + CO2 + Myristoyl-ACP + ACP -> 2 NADPH + 2 H+ + Dodecanoyl-ACP + Malonyl-acyl-carrierprotein- | cytosol | - | - | -
dodecanoyl-[acyl-carrier-protein]:malonyl-[acyl-carrier-protein] C-acyltransferase (decarboxylating) | Dodecanoyl-ACP + Malonyl-acyl-carrierprotein- -> CO2 + 3-oxotetradecanoyl-acp + ACP | cytosol | 2.3.1.179, 2.3.1.180, 2.3.1.41 | TCARB_RS04965 | -
(3R)-3-Hydroxytetradecanoyl-[acyl-carrier-protein]:NADP+ oxidoreductase | NADP + HMA <-> NADPH + 3-oxotetradecanoyl-acp | cytosol | 1.1.1.100, 2.3.1.85, 2.3.1.86 | fabG and TCARB_RS05760 | -
fatty-acyl-ACP synthase (n-C14:1ACP), mitochondrial | 3 H2O + 3 NADP + CO2 + ACP + Tetradecenoyl-ACP -> 3 NADPH + O2 + 2 H+ + Dodecanoyl-ACP + Malonyl-acyl-carrierprotein- | cytosol | - | - | -
butyryl-[acyl-carrier protein]:malonyl-[acyl-carrier-protein] C-acyltransferase (decarboxylating) | Butyryl-ACP + Malonyl-acyl-carrierprotein- -> CO2 + 3-Oxohexanoyl-[acp] + ACP | cytosol | 2.3.1.179, 2.3.1.180, 2.3.1.41 | TCARB_RS04965 | -
fatty-acyl-ACP hydrolase | ocdca + ACP -> H2O + Octadecanoyl-ACP | cytosol | 3.1.2.14 | - | -
fatty-acyl-ACP hydrolase | H+ + Myristic acid + ACP -> H2O + Myristoyl-ACP | cytosol | 3.1.2.14 | - | -
Tetradecanoyl-[acyl-carrier protein]:malonyl-[acyl-carrier-protein] C-acyltransferase (decarboxylating) | Myristoyl-ACP + Malonyl-acyl-carrierprotein- -> CO2 + 3-oxohexadecanoyl-acp + ACP | cytosol | 2.3.1.179, 2.3.1.180, 2.3.1.41 | TCARB_RS04965 | -
hexanoyl-[acyl-carrier protein]:malonyl-[acyl-carrier-protein] C-acyltransferase (decarboxylating) | H+ + Hexanoyl-ACP + Malonyl-acyl-carrierprotein- -> CO2 + 3-oxooctanoyl-acp + ACP | cytosol | 2.3.1.179, 2.3.1.180, 2.3.1.41 | TCARB_RS04965 | -
(3R)-3-Hydroxyoctanoyl-[acyl-carrier-protein]:NADP+ oxidoreductase | NADP + (R)-3-Hydroxyoctanoyl-[acyl-carrier protein] <-> NADPH + H+ + 3-oxooctanoyl-acp | cytosol | 1.1.1.100, 2.3.1.85, 2.3.1.86 | fabG and TCARB_RS05760 | -
Decanoyl-[acyl-carrier protein]:malonyl-[acyl-carrier-protein] C-acyltransferase (decarboxylating) | Decanoyl-ACP + Malonyl-acyl-carrierprotein- -> CO2 + 3-oxododecanoyl-acp + ACP | cytosol | 2.3.1.179, 2.3.1.180, 2.3.1.41 | TCARB_RS04965 | -
Octanoyl-[acyl-carrier protein]:malonyl-[acyl-carrier-protein] C-acyltransferase (decarboxylating) | Octanoyl-ACP + Malonyl-acyl-carrierprotein- -> CO2 + 3-oxodecanoyl-acp + ACP | cytosol | 2.3.1.179, 2.3.1.180, 2.3.1.41 | TCARB_RS04965 | -
Palmitate:CoA ligase (AMP-forming) | ATP + CoA + Palmitate -> PPi + AMP + H+ + Palmitoyl-CoA | cytosol | 6.2.1.3 | TCARB_RS05000 | -
fatty-acid--CoA ligase (tetradecenoate), peroxisomal | PPi + AMP + Tetradecenoyl-CoA -> ATP + CoA + tetradecenoate | cytosol | - | - | -

Genes: TCARB_RS04965, TCARB_RS06605, TCARB_RS05160, TCARB_RS05760, fabG, TCARB_RS05000

Subsystem: Fatty acid biosynthesis